Pathway: Fanconi anemia pathway - Sinocyclocheilus rhinocerous
KEGG pathway srx03460
Organism: Sinocyclocheilus rhinocerous (Eukaryotes > Animals > Fishes > Cypriniformes)
The steps and any description are KEGG's general ones. This genome's genes are matched to them by orthology.
Class: Genetic Information Processing > Replication and repair

Interactions and regulation (reference wiring, genes placed by orthology)
The complex of atrip/107756005 [ATRIP] + atr phosphorylates fancm, fanca, 107708626 [FANCG]/107746873 [FANCG] and fanci/107750716 [FANCI].
fancm binds faap24 and cenps group (cenps, 107713529 [APITD1], 107717479 [STRA13], 107732147 [STRA13]).
faap24 binds telo2.
telo2 activates atr.
The complex of usp1/107731620 [USP1] + 107713351 [WDR48] group (107713351 [WDR48], 107713656 [WDR48], 107753054 [WDR48], 107757819 [WDR48]) inhibits fancl/107718841 [FANCL].
The complex of fancm + 107708626 [FANCG]/107746873 [FANCG] + fancl/107718841 [FANCL] + 107706879 [FAAP100]/107727314 [FAAP100] + fanca + fancb + 107707375 [UBE2T]/107746510 [UBE2T] + cenps group + fancc/107711869 [FANCC] + faap24 + 107711114 [HES1] group (107711114 [HES1], 107716081 [HES1], 107722674 [HES1], 107737700 [HES1]) + 107731142 [FANCE]/107745739 [FANCE] + fancf/107728416 [FANCF]/107735266 [FANCF] ubiquitinates fanci/107750716 [FANCI] and 107749611 [FANCD2]/107750252 [FANCD2].
107749611 [FANCD2]/107750252 [FANCD2] activates brca2/107752535 [BRCA2] and 107726319 [FAN1]/107733573 [FAN1].
brca2/107752535 [BRCA2] activates rad51/107742737 [RAD51].
107726319 [FAN1]/107733573 [FAN1] activates the complex of mlh1 + 107724702 [PMS2]/107753423 [PMS2].
The complex of 107709804 [BLM]/107715230 [BLM] + rmi1/107757433 [RMI1] + rmi2 + top3b group (top3b, 107720051 [TOP3], 107737704 [TOP3], 107737959 [TOP3], 107741510 [TOP3]) binds fancm and rpa1 group (rpa1, rpa2, 107731561 [RPA3], 107754810 [RPA3]).
brip1/107757032 [BRIP1] binds the complex of palb2 + brca2/107752535 [BRCA2].
brip1/107757032 [BRIP1] activates the complex of mlh1 + 107724702 [PMS2]/107753423 [PMS2].
The complex of palb2 + brca2/107752535 [BRCA2] activates rad51c/107734444 [RAD51L2].

Genes
107705450: DNA polymerase zeta catalytic subunit-like [K02350; EC 2.7.7.7]
107712405: DNA polymerase zeta catalytic subunit-like isoform X1 [K02350; EC 2.7.7.7]
107720051: DNA topoisomerase 3-alpha-like [K03165; EC 5.6.2.1]
107737704: DNA topoisomerase 3-alpha-like [K03165; EC 5.6.2.1]
107737959: DNA topoisomerase 3-alpha-like [K03165; EC 5.6.2.1]
107741510: DNA topoisomerase 3-beta-1-like [K03165; EC 5.6.2.1]
top3b (107755840): DNA topoisomerase 3-beta-1 [K03165; EC 5.6.2.1]
polh (107719617): DNA polymerase eta [K03509; EC 2.7.7.7]
poli (107741252): DNA polymerase iota isoform X1 [K03510; EC 2.7.7.7]
polk (107755742): DNA polymerase kappa [K03511; EC 2.7.7.7]
107712251: DNA repair protein REV1-like [K03515; EC 2.7.7.-]
rev1 (107724499): DNA repair protein REV1 isoform X1 [K03515; EC 2.7.7.-]
rad51 (107719396): DNA repair protein RAD51 homolog A-like [K04482]
107742737: LOW QUALITY PROTEIN: DNA repair protein RAD51 homolog A-like [K04482]
107711114: transcription factor HES-1-like [K06054]
107716081: transcription factor HES-4-B-like [K06054]
107722674: transcription factor HES-1-like [K06054]
107737700: transcription factor HES-4-B-like [K06054]
atr (107732932): serine/threonine-protein kinase ATR [K06640; EC 2.7.11.1]
rpa1 (107743720): replication protein A 70 kDa DNA-binding subunit-like [K07466]
rpa1 (107744798): replication protein A 70 kDa DNA-binding subunit [K07466]
mlh1 (107724608): DNA mismatch repair protein Mlh1 [K08734]
107752535: breast cancer type 2 susceptibility protein homolog isoform X1 [K08775]
brca2 (107756265): LOW QUALITY PROTEIN: breast cancer type 2 susceptibility protein homolog [K08775]
mus81 (107731924): crossover junction endonuclease MUS81 isoform X1 [K08991; EC 3.1.22.-]
107742092: structure-specific endonuclease subunit SLX4-like isoform X1 [K10484]
107755350: structure-specific endonuclease subunit SLX4-like isoform X1 [K10484]
fancl (107716309): E3 ubiquitin-protein ligase FANCL [K10606; EC 2.3.2.27]
107718841: E3 ubiquitin-protein ligase FANCL-like [K10606; EC 2.3.2.27]
rpa2 (107713930): replication protein A 32 kDa subunit-like [K10739]
107731561: replication protein A 14 kDa subunit-like [K10740]
107754810: replication protein A 14 kDa subunit-like [K10740]
ercc4 (107731380): DNA repair endonuclease XPF [K10848; EC 3.1.-.-]
107734247: DNA repair endonuclease XPF-like [K10848; EC 3.1.-.-]
ercc1 (107719824): DNA excision repair protein ERCC-1 [K10849]
107731738: DNA excision repair protein ERCC-1-like [K10849]
107724702: mismatch repair endonuclease PMS2-like [K10858]
107753423: mismatch repair endonuclease PMS2-like [K10858]
rad51c (107728828): DNA repair protein RAD51 homolog 3 [K10870]
107734444: DNA repair protein RAD51 homolog 3-like [K10870]
107705828: crossover junction endonuclease EME1-like isoform X1 [K10882; EC 3.1.22.-]
eme1 (107723632): crossover junction endonuclease EME1-like [K10882; EC 3.1.22.-]
eme2 (107752805): crossover junction endonuclease EME1-like [K10882; EC 3.1.22.-]
fanca (107748952): Fanconi anemia group A protein [K10888]
fancb (107730017): Fanconi anemia group B protein isoform X1 [K10889]
107711869: Fanconi anemia group C protein-like isoform X1 [K10890]
fancc (107724922): Fanconi anemia group C protein-like isoform X1 [K10890]
107749611: Fanconi anemia group D2 protein-like [K10891]
107750252: Fanconi anemia group D2 protein-like [K10891]
107731142: Fanconi anemia group E protein-like [K10892]
107745739: Fanconi anemia group E protein-like [K10892]
107728416: Fanconi anemia group F protein-like [K10893]
107735266: Fanconi anemia group F protein-like [K10893]
fancf (107752483): Fanconi anemia group F protein [K10893]
107708626: Fanconi anemia group G protein homolog [K10894]
107746873: Fanconi anemia group G protein homolog [K10894]
fanci (107720752): Fanconi anemia group I protein [K10895]
107750716: Fanconi anemia group I protein-like [K10895]
fancm (107719692): Fanconi anemia group M protein [K10896]
palb2 (107725394): partner and localizer of BRCA2 [K10897]
faap24 (107723970): Fanconi anemia core complex-associated protein 24 [K10898]
107709804: Bloom syndrome protein homolog isoform X1 [K10901; EC 5.6.2.4]
107715230: Bloom syndrome protein homolog isoform X1 [K10901; EC 5.6.2.4]
atrip (107731316): ATR-interacting protein-like [K10905]
107756005: ATR-interacting protein-like isoform X1 [K10905]
rmi1 (107752552): recQ-mediated genome instability protein 1 [K10990]
107757433: recQ-mediated genome instability protein 1-like [K10990]
107706879: Fanconi anemia core complex-associated protein 100-like [K10993]
107727314: Fanconi anemia core complex-associated protein 100-like isoform X1 [K10993]
telo2 (107717939): telomere length regulation protein TEL2 homolog isoform X1 [K11137]
cenps (107708744): centromere protein S-like [K11511]
107713529: centromere protein S-like [K11511]
usp1 (107717136): ubiquitin carboxyl-terminal hydrolase 1 [K11832; EC 3.4.19.12]
107731620: ubiquitin carboxyl-terminal hydrolase 1-like [K11832; EC 3.4.19.12]
107707375: ubiquitin-conjugating enzyme E2 T isoform X1 [K13960; EC 2.3.2.23]
107746510: ubiquitin-conjugating enzyme E2 T-like [K13960; EC 2.3.2.23]
slx1b (107721665): structure-specific endonuclease subunit slx1-like isoform X1 [K15078; EC 3.6.1.-]
107717479: centromere protein X-like [K15360]
107732147: centromere protein X-like [K15360]
107713351: WD repeat-containing protein 48-like [K15361]
107713656: WD repeat-containing protein 48-like isoform X1 [K15361]
107753054: WD repeat-containing protein 48-like isoform X1 [K15361]
107757819: WD repeat-containing protein 48 isoform X1 [K15361]
brip1 (107743644): Fanconi anemia group J protein homolog isoform X1 [K15362; EC 5.6.2.3]
107757032: Fanconi anemia group J protein homolog [K15362; EC 5.6.2.3]
107726319: fanconi-associated nuclease 1-like [K15363; EC 3.1.21.-, 3.1.4.1]
107733573: fanconi-associated nuclease 1-like isoform X1 [K15363; EC 3.1.21.-, 3.1.4.1]
rmi2 (107745585): recQ-mediated genome instability protein 2 [K15365]
poln (107741483): DNA polymerase nu-like [K16618; EC 2.7.7.7]
